Organism: Brassica rapa
Source: PlantRegMap
Method: promoter motif matches that lie in conserved elements or pass the FunTFBS conservation filter

Targets with a functional binding site (FunTFBS) (9):
LOC103858412, LOC103857264, LOC103866497, LOC103858685, LOC103857387, LOC103853791, LOC103838225, LOC103870546, LOC103874046

Targets with a motif in a conserved element (56):
LOC103872348 LOC103831371 LOC103827928 LOC103865821 LOC103843810 LOC103828715 LOC103831816 LOC103836548 LOC103843849 LOC103858440 LOC103857860 LOC103837000 LOC103839755 LOC103864017 LOC103870202 LOC103839244 LOC103867285 LOC103856888 LOC103830782 LOC103863397 LOC103831234 LOC103874453 LOC103852580 LOC103871792 LOC103865127
LOC103856457 LOC103866398 LOC103837171 LOC103848604 LOC103871975 LOC103837200 LOC103863903 LOC103874266 LOC103838228 LOC103862430 LOC103830109 LOC103832091 LOC103870501 LOC103842613 LOC103868112 LOC103865280 LOC103861525 LOC103848605 LOC103866363 LOC103833165 LOC103869665 LOC103870681 LOC103853608 LOC103852513 LOC103853033
LOC103832202 LOC103871967 LOC103875105 LOC103865044 LOC103845619 LOC103838211

Regulon: LOC103850065 targets
Product: homeobox-leucine zipper protein HAT5
